Organism: Acidomonas methanolica NBRC 104435. Proteins placed by automatic annotation (unreviewed entries).

Sub-pathway: L-homocysteine from S-adenosyl-L-homocysteine
Step 1 of 1: adenosylhomocysteinase (EC 3.13.2.1). Genes: ahcY (Amme_054_002, A0A023D653)
  S-adenosyl-L-homocysteine + H2O = L-homocysteine + adenosine [RHEA:21708]

Pathway: L-homocysteine biosynthesis (amino-acid biosynthesis) in Acidomonas methanolica NBRC 104435.
